Propanoyl-CoA degradation in Bacteroides stercorirosoris

Class: Metabolic intermediate metabolism. Proteins placed by automatic annotation (unreviewed entries).

Sub-pathway: succinyl-CoA from propanoyl-CoA
Step 3 of 3: methylmalonyl-CoA mutase (EC 5.4.99.2). Genes: SAMN05444350_12711 (A0A1M6J6D8)
  (R)-methylmalonyl-CoA = succinyl-CoA [RHEA:22888]
